A KEGG organism pathway
Organism: Paenibacillus macerans (Prokaryotes > Bacteria > Bacilli > Paenibacillus)
Projected from a reference pathway through KEGG orthologs, so not all of it need apply to this organism.
Only part of this genome's gene assignments is listed here.

[Reaction sequence 1 (genes listed for only part of it)]
Step 1: Malonyl-[acyl-carrier protein] => Malonyl-[acp] methyl ester. Reaction R09543.
Step 2: Malonyl-[acp] methyl ester => 3-Ketoglutaryl-[acp] methyl ester. Malonyl-[acp] methyl ester + Malonyl-[acyl-carrier protein] <=> 3-Ketoglutaryl-[acp] methyl ester + CO2 + Acyl-carrier protein (R10115, EC 2.3.1.179). Catalysed by 3-oxoacyl-[acyl-carrier-protein] synthase II: fabF (LMZ02_23785), fabF (LMZ02_24110).
Step 3: 3-Ketoglutaryl-[acp] methyl ester => 3-Hydroxyglutaryl-[acp] methyl ester. 3-Ketoglutaryl-[acp] methyl ester + NADPH + H+ <=> 3-Hydroxyglutaryl-[acp] methyl ester + NADP+ (R10116, EC 1.1.1.100). Catalysed by 3-oxoacyl-[acyl-carrier protein] reductase: fabG (LMZ02_23195), fabG (LMZ02_23795).
Step 4: 3-Hydroxyglutaryl-[acp] methyl ester => Enoylglutaryl-[acp] methyl ester. 3-Hydroxyglutaryl-[acp] methyl ester <=> Enoylglutaryl-[acp] methyl ester + H2O (R10117, EC 4.2.1.59). Catalysed by 3-hydroxyacyl-[acyl-carrier-protein] dehydratase: fabZ (LMZ02_02270).
Step 5: Enoylglutaryl-[acp] methyl ester => Glutaryl-[acp] methyl ester. Enoylglutaryl-[acp] methyl ester + NADPH + H+ <=> Glutaryl-[acp] methyl ester + NADP+ (R10118, EC 1.3.1.10). Catalysed by enoyl-[acyl-carrier protein] reductase I: fabI (LMZ02_10195).
Step 6: Glutaryl-[acp] methyl ester => 3-Ketopimeloyl-[acp] methyl ester. Glutaryl-[acp] methyl ester + Malonyl-[acyl-carrier protein] <=> 3-Ketopimeloyl-[acp] methyl ester + CO2 + Acyl-carrier protein (R10119, EC 2.3.1.179). Catalysed by 3-oxoacyl-[acyl-carrier-protein] synthase II: fabF.
Step 7: 3-Ketopimeloyl-[acp] methyl ester => 3-Hydroxypimeloyl-[acp] methyl ester. 3-Ketopimeloyl-[acp] methyl ester + NADPH + H+ <=> 3-Hydroxypimeloyl-[acp] methyl ester + NADP+ (R10120, EC 1.1.1.100). Catalysed by 3-oxoacyl-[acyl-carrier protein] reductase: fabG.
Step 8: 3-Hydroxypimeloyl-[acp] methyl ester => Enoylpimeloyl-[acp] methyl ester. 3-Hydroxypimeloyl-[acp] methyl ester <=> Enoylpimeloyl-[acp] methyl ester + H2O (R10121, EC 4.2.1.59). Catalysed by 3-hydroxyacyl-[acyl-carrier-protein] dehydratase: fabZ.
Step 9: Enoylpimeloyl-[acp] methyl ester => Pimeloyl-[acyl-carrier protein] methyl ester. Enoylpimeloyl-[acp] methyl ester + NADPH + H+ <=> Pimeloyl-[acyl-carrier protein] methyl ester + NADP+ (R10122, EC 1.3.1.10). Catalysed by enoyl-[acyl-carrier protein] reductase I: fabI.
Step 10: Pimeloyl-[acyl-carrier protein] methyl ester => Pimeloyl-[acyl-carrier protein]. Reaction R09725.

[Further reactions]
Dethiobiotin => Biotin. Dethiobiotin + Sulfur donor + 2 S-Adenosyl-L-methionine + 2 e- + 2 H+ <=> Biotin + 2 L-Methionine + 2 5'-Deoxyadenosine (R01078, EC 2.8.1.6). Catalysed by biotin synthase: hydE (LMZ02_14940), bioB (LMZ02_21920).

This pathway is Biotin metabolism - Paenibacillus macerans.
KEGG pathway pmae00780
Class: Metabolism > Metabolism of cofactors and vitamins
